5-phospho-alpha-D-ribose 1-diphosphate biosynthesis in Komagataeibacter melaceti

Class: Metabolic intermediate biosynthesis. Proteins placed by automatic annotation (unreviewed entries).

Sub-pathway: 5-phospho-alpha-D-ribose 1-diphosphate from D-ribose 5-phosphate (route I)
Step 1 of 1: ribose-phosphate diphosphokinase (EC 2.7.6.1). Genes: prs (DY926_09115, A0A371Z086)
  D-ribose 5-phosphate + ATP = 5-phospho-alpha-D-ribose 1-diphosphate + AMP + H(+) [RHEA:15609]
